A KEGG organism pathway
Organism: Brevundimonas mediterranea (Prokaryotes > Bacteria > Alphaproteobacteria > Brevundimonas)
Projected from a reference pathway through KEGG orthologs, so not all of it need apply to this organism.

Reaction sequence 1:
Step 1: Phosphoenolpyruvate + D-Erythrose 4-phosphate => 2-Dehydro-3-deoxy-D-arabino-heptonate 7-phosphate. Phosphoenolpyruvate + D-Erythrose 4-phosphate + H2O <=> 2-Dehydro-3-deoxy-D-arabino-heptonate 7-phosphate + Orthophosphate (R01826, EC 2.5.1.54). Catalysed by 3-deoxy-7-phosphoheptulonate synthase: GYM46_15920.
Step 2: 2-Dehydro-3-deoxy-D-arabino-heptonate 7-phosphate => 3-Dehydroquinate. 2-Dehydro-3-deoxy-D-arabino-heptonate 7-phosphate <=> 3-Dehydroquinate + Orthophosphate (R03083, EC 4.2.3.4). Catalysed by 3-dehydroquinate synthase: GYM46_13710.
Step 3: 3-Dehydroquinate <=> 3-Dehydroshikimate. 3-Dehydroquinate <=> 3-Dehydroshikimate + H2O (R03084, EC 4.2.1.10). Catalysed by 3-dehydroquinate dehydratase II: aroQ (GYM46_01800).
Step 4: 3-Dehydroshikimate <=> Shikimate. Shikimate + NADP+ <=> 3-Dehydroshikimate + NADPH + H+ (R02413, EC 1.1.1.25). Catalysed by shikimate dehydrogenase: GYM46_07465.
Step 5: Shikimate => Shikimate 3-phosphate. ATP + Shikimate <=> ADP + Shikimate 3-phosphate (R02412, EC 2.7.1.71). Catalysed by shikimate kinase: GYM46_13705.
Step 6: Shikimate 3-phosphate <=> 5-O-(1-Carboxyvinyl)-3-phosphoshikimate. Phosphoenolpyruvate + Shikimate 3-phosphate <=> Orthophosphate + 5-O-(1-Carboxyvinyl)-3-phosphoshikimate (R03460, EC 2.5.1.19). Catalysed by 3-phosphoshikimate 1-carboxyvinyltransferase: aroA (GYM46_10410).
Step 7: 5-O-(1-Carboxyvinyl)-3-phosphoshikimate => Chorismate. 5-O-(1-Carboxyvinyl)-3-phosphoshikimate <=> Chorismate + Orthophosphate (R01714, EC 4.2.3.5). Catalysed by chorismate synthase: aroC (GYM46_13365).

Reaction sequence 2:
Step 1: Chorismate => Anthranilate. Chorismate + Ammonia <=> Anthranilate + Pyruvate + H2O (R00985, EC 4.1.3.27). Catalysed by anthranilate synthase component I: trpE (GYM46_14895); anthranilate synthase component II: GYM46_14885. Alternatively: Chorismate + L-Glutamine <=> Anthranilate + Pyruvate + L-Glutamate (R00986, EC 4.1.3.27). Catalysed by anthranilate synthase component I: trpE; anthranilate synthase component II: GYM46_14885.
Step 2: Anthranilate <=> N-(5-Phospho-D-ribosyl)anthranilate. N-(5-Phospho-D-ribosyl)anthranilate + Diphosphate <=> Anthranilate + 5-Phospho-alpha-D-ribose 1-diphosphate (R01073, EC 2.4.2.18). Catalysed by anthranilate phosphoribosyltransferase: trpD (GYM46_14880).
Step 3: N-(5-Phospho-D-ribosyl)anthranilate <=> 1-(2-Carboxyphenylamino)-1-deoxy-D-ribulose 5-phosphate (R03509, EC 5.3.1.24). Catalysed by phosphoribosylanthranilate isomerase: GYM46_05860.
Step 4: 1-(2-Carboxyphenylamino)-1-deoxy-D-ribulose 5-phosphate <=> Indoleglycerol phosphate. 1-(2-Carboxyphenylamino)-1-deoxy-D-ribulose 5-phosphate <=> Indoleglycerol phosphate + CO2 + H2O (R03508, EC 4.1.1.48). Catalysed by indole-3-glycerol phosphate synthase: trpC (GYM46_14875).
Step 5: Indoleglycerol phosphate <=> L-Tryptophan. L-Serine + Indoleglycerol phosphate <=> L-Tryptophan + D-Glyceraldehyde 3-phosphate + H2O (R02722, EC 4.2.1.20). Catalysed by tryptophan synthase alpha chain: GYM46_05845; tryptophan synthase beta chain: trpB (GYM46_05855).

Further reactions:
  Chorismate <=> Prephenate (R01715, EC 5.4.99.5). Catalysed by chorismate mutase / prephenate dehydratase: GYM46_15935.
  Prephenate => Phenylpyruvate. Prephenate <=> Phenylpyruvate + H2O + CO2 (R01373, EC 4.2.1.51). Catalysed by prephenate dehydratase: GYM46_15930; chorismate mutase / prephenate dehydratase: GYM46_15935.
  Phenylpyruvate <=> L-Phenylalanine. L-Phenylalanine + 2-Oxoglutarate <=> Phenylpyruvate + L-Glutamate (R00694, EC 2.6.1.1, 2.6.1.9). Catalysed by aspartate aminotransferase: GYM46_00005; histidinol-phosphate aminotransferase: GYM46_06000.
  3-(4-Hydroxyphenyl)pyruvate <=> L-Tyrosine. L-Tyrosine + 2-Oxoglutarate <=> 3-(4-Hydroxyphenyl)pyruvate + L-Glutamate (R00734, EC 2.6.1.1, 2.6.1.9). Catalysed by aspartate aminotransferase: GYM46_00005; histidinol-phosphate aminotransferase: GYM46_06000.
  L-Arogenate => L-Phenylalanine. L-Arogenate <=> L-Phenylalanine + H2O + CO2 (R00691, EC 4.2.1.51). Catalysed by prephenate dehydratase: GYM46_15930; chorismate mutase / prephenate dehydratase: GYM46_15935.
  Indoleglycerol phosphate <=> Indole. Indoleglycerol phosphate <=> Indole + D-Glyceraldehyde 3-phosphate (R02340, EC 4.2.1.20). Catalysed by tryptophan synthase alpha chain: GYM46_05845; tryptophan synthase beta chain: trpB.
  Indole => L-Tryptophan. L-Serine + Indole <=> L-Tryptophan + H2O (R00674, EC 4.2.1.20). Catalysed by tryptophan synthase alpha chain: GYM46_05845; tryptophan synthase beta chain: trpB.
  L-Phenylalanine => L-Tyrosine. Tetrahydrobiopterin + L-Phenylalanine + Oxygen <=> Dihydrobiopterin + L-Tyrosine + H2O (R01795, EC 1.14.16.1). Catalysed by phenylalanine-4-hydroxylase: GYM46_02680.

Compounds on the reference map, across all species:
Phosphoenolpyruvate; L-Tryptophan; L-Phenylalanine; L-Tyrosine; Anthranilate; 5-Phospho-alpha-D-ribose 1-diphosphate; Phenylpyruvate; 3,4-Dihydroxybenzoate; Chorismate; Prephenate; D-Erythrose 4-phosphate; Quinate; D-Fructose 1,6-bisphosphate; L-Aspartate 4-semialdehyde; Indole; Shikimate; 3-Hydroxybenzoate; L-Arogenate; 3-Dehydroquinate; D-Fructose 1-phosphate; 3-(4-Hydroxyphenyl)pyruvate; 5-O-(1-Carboxyvinyl)-3-phosphoshikimate; 1-(2-Carboxyphenylamino)-1-deoxy-D-ribulose 5-phosphate; 3-Dehydroshikimate; Shikimate 3-phosphate; Indoleglycerol phosphate; N-(5-Phospho-D-ribosyl)anthranilate; 2-Dehydro-3-deoxy-D-arabino-heptonate 7-phosphate; 6-Deoxy-5-ketofructose 1-phosphate; 2-Amino-3,7-dideoxy-D-threo-hept-6-ulosonic acid; L-Homophenylalanine; 2-Oxo-4-phenylbutyric acid; 2-Benzylmalic acid; 3-Benzylmalic acid; (4R,5R)-4,5-Dihydroxycyclohexa-1(6),2-diene-1-carboxylate

The pathway described above: Phenylalanine, tyrosine and tryptophan biosynthesis - Brevundimonas mediterranea
KEGG pathway bmed00400
Class: Metabolism > Amino acid metabolism

Modules complete in this genome:
  Shikimate pathway, phosphoenolpyruvate + erythrose-4P => chorismate (M00022)
  Tryptophan biosynthesis, chorismate => tryptophan (M00023)

Related pathways:
  Glycolysis / Gluconeogenesis; Pentose phosphate pathway; Ubiquinone and other terpenoid-quinone biosynthesis; Tyrosine metabolism; Phenylalanine metabolism; Benzoate degradation; Tryptophan metabolism; Carbon fixation by Calvin cycle; Folate biosynthesis
